Organism: Bos taurus

Inferred computationally, by protein orthology, from the curated human pathway; names of forms and residue numbers follow that pathway's proteins.

Steps, following the curated links (steps without a link are placed after those that make their inputs):

Reaction 1: KSRP binds AU-rich element in 3' UTR of mRNA
Equation: KHSRP + mRNA Transcript Targeted by KSRP => KSRP:mRNA Complex
Location: cytosol
Where:
  KSRP:mRNA Complex = complex of KHSRP, mRNA Transcript Targeted by KSRP
Evidence (PubMed): 17437629, 18684992, 19854161, 15514971, 19141871
Follows, from another pathway: Release from the NPC and Disassembly of the mRNP
Leads to: step 2

Reaction 2: KSRP recruits RNA degradation activities
Equation: DCP2 + Exosome Complex + KSRP:mRNA Complex + PARN => KSRP:mRNA Degradation Complex
Location: cytosol
Where:
  Exosome Complex = complex of EXOSC3, DIS3, EXOSC2, EXOSC1, Exosome Ring Hexamer
  Exosome Ring Hexamer = complex of EXOSC9, EXOSC6, E1BEW6, EXOSC8(1-276), EXOSC4, EXOSC5
  KSRP:mRNA Degradation Complex = complex of DCP2, Exosome Complex, KSRP:mRNA Complex, PARN
Evidence (PubMed): 11719186, 16648466, 15175153

Reaction 3: p-S193-KSRP binds 14-3-3zeta in the nucleus
Equation: YWHAZ [nucleoplasm] + phospho-KHSRP [cytosol] => Phosphorylated KSRP (Ser193):14-3-3zeta Complex [nucleoplasm]
Where:
  phospho-KHSRP: with O-phospho-L-serine at 193
  Phosphorylated KSRP (Ser193):14-3-3zeta Complex = complex of phospho-KHSRP, YWHAZ
Evidence (PubMed): 19198587

Participating genes (14): DCP2, DIS3, E1BEW6, EXOSC1, EXOSC2, EXOSC3, EXOSC4, EXOSC5, EXOSC6, EXOSC8, EXOSC9, KHSRP, PARN, YWHAZ

Name of the pathway: KSRP (KHSRP) binds and destabilizes mRNA
Reactome R-BTA-450604; GO: regulation of mRNA stability (GO:0043488)

Parent pathway: Regulation of mRNA stability by proteins that bind AU-rich elements

Evidence (PubMed): 12440953, 16391004, 12704645